Glycine and Serine Metabolism in Edaphobacillus lindanitolerans MNA4
Subsystem of EMBL GEMs Edaphobacillus lindanitolerans MNA4, a genome-scale metabolic model of Edaphobacillus lindanitolerans MNA4. It holds 11 reactions and 13 genes.
The model file names no subsystems; reactions are grouped by the subsystem or pathway that their identifiers have in BiGG, VMH, KEGG or MetaCyc, so a group may be only a fragment of its pathway.

- L-Alanine + Glyoxylate ⇌ Glycine + Pyruvate in the cytosol. Alanine glyoxylate aminotransferase  irreversible (EC 2.6.1.44), encoded by WP_076760099.1.
- L-Serine + 5,6,7,8-Tetrahydrofolate ⇌ Glycine + H2O + 5,10-Methylenetetrahydrofolate in the cytosol. Glycine hydroxymethyltransferase, reversible (EC 2.1.2.1), encoded by WP_076757474.1.
- Acetyl-CoA + Glycine ⇌ L-2-Amino-3-oxobutanoate + CoA in the cytosol. Glycine C-acetyltransferase (EC 2.3.1.37), encoded by WP_076756845.1.
- NADP+ + D-Serine ⇌ 2-Aminomalonate semialdehyde + H+ + NADPH in the cytosol. D-serine dehydrogenase, encoded by WP_076759838.1.
- NADP+ + L-Serine ⇌ 2-Aminomalonate semialdehyde + H+ + NADPH in the cytosol. L-serine dehydrogenase (EC 1.1.1.276), encoded by WP_076759838.1.
- ATP + (R)-Glycerate → D-Glycerate 2-phosphate + ADP + H+ in the cytosol. Glycerate kinase (EC 2.7.1.31), encoded by WP_076757246.1.
- 3-Phospho-D-glycerate + NAD+ → 3-Phosphohydroxypyruvate + H+ + NADH in the cytosol. Phosphoglycerate dehydrogenase (EC 1.1.1.95), encoded by WP_076757168.1 or WP_076759992.1.
- 3-Phosphohydroxypyruvate + L-Glutamate → 2-Oxoglutarate + O-Phospho-L-serine in the cytosol. Phosphoserine transaminase (EC 2.6.1.52), no gene assigned.
- H2O + O-Phospho-L-serine → Phosphate + L-Serine in the cytosol. Phosphoserine phosphatase (L-serine) (EC 3.1.3.3), encoded by WP_076756890.1 or WP_076759226.1.
- L-Serine → Ammonium + Pyruvate in the cytosol. L-serine deaminase (EC 4.3.1.19), encoded by WP_076757994.1 or (WP_076756542.1 and WP_076756543.1).
- H2O + O2 + Sarcosine → Formaldehyde + Glycine + Hydrogen peroxide in the cytosol. Sarcosine oxidase (EC 1.5.3.1), encoded by WP_076757180.1.

Genes: WP_076760099.1, WP_076759838.1, WP_076757474.1, WP_076756845.1, WP_076757246.1, WP_076757168.1, WP_076759992.1, WP_076756890.1, WP_076759226.1, WP_076757180.1, WP_076757994.1, WP_076756542.1, WP_076756543.1